Organism: Ostreococcus lucimarinus
Source: MapMan bin assignment (Mercator4 X4, Ensembl Plants 39)

Genes assigned to this bin (1):
- OSTLU_51006 (predicted protein)

MapMan bin: Photosynthesis > CAM/C4 photosynthesis > phosphoenolpyruvate (PEP) carboxylase activity > PEP carboxylase
Identifier: 1.4.1.1
Parent bin: Photosynthesis > CAM/C4 photosynthesis > phosphoenolpyruvate (PEP) carboxylase activity
